FMN biosynthesis in Hallella bergensis DSM 17361

Class: Cofactor biosynthesis. Proteins placed by automatic annotation (unreviewed entries).

Sub-pathway: FMN from riboflavin (ATP route)
Step 1 of 1: riboflavin kinase (EC 2.7.1.26); FAD synthase (EC 2.7.7.2). Genes: ribF (HMPREF0645_0392, D1PTV7)
  riboflavin + ATP = FMN + ADP + H(+) [RHEA:14357]
  FMN + ATP + H(+) = FAD + diphosphate [RHEA:17237]
